# MLOC_64008 targets

Organism: Hordeum vulgare
Source: PlantRegMap
Method: promoter motif matches that lie in conserved elements or pass the FunTFBS conservation filter

Targets with a functional binding site (FunTFBS) (2):
MLOC_77452 MLOC_62173

Targets with a motif in a conserved element (9):
MLOC_19721, MLOC_20762, MLOC_31451, MLOC_53845, MLOC_56769, MLOC_59193, MLOC_61270, MLOC_62796, MLOC_7306
